Organism: Solanum tuberosum
Source: PotatoCyc table of 20230103 (computationally predicted pathway/genome database)

Steps:
1. UDP-α-D-glucose + genistin => genistin 7-gentiobioside + UDP + H+ (EC 2.4.1.-)
   enzyme: genistin 1,6-glucosyltransferase, encoded by Soltu.DM.05G025970, Soltu.DM.11G005460

Genes (2): Soltu.DM.05G025970, Soltu.DM.11G005460

The pathway described above is: genistin gentiobioside biosynthesis

Identifier: PWY-7145
Synonyms: genistein 3-O-gentiobioside biosynthesis
Pathway class: Isoflavonoid Biosynthesis
Linked pathways: genistin -> genistein conjugates interconversion
Expected taxonomic range: Magnoliopsida
Expected taxonomic range: Magnoliopsida
References: PMID 22953905, 22617716, 22644850, 22314287, 11730862, 19561332

Summary (from the reference record of this pathway):
Genistin is involved in the conjugation circle of genistein which facilitates the transportation, storage and bioactivation of the isoflavone in the metabolic grid of defense in plants (see genistein conjugates interconversion) [PMID 11730862]. In addition isoflavones such as genistin and further glucosylated derivatives are valuable pharmaceutical constituents in human food which have been shown to induce cancer cell apoptosis [PMID 22953905], are considered nonhazardous because of their non-teratogenic nature [PMID 22617716], have anti-inflammatory and anti-oxidative properties [PMID 22644850] and are appraised overall as dietary components exerting anti-invasive and anti-metastatic activities [PMID 22314287]. The genistin 1,6-glucosyltransferase which glucosylates the (1->6) position of the glucose moiety of genistin hence forming genistin 7-gentiobioside is characterized as a multifunctional enzyme [PMID 19561332]. However, the regiospecificity of the glucosylation demonstrated towards a number of phenolics indicates the preference of flavonols and isoflavones. The occurrence and physiological role of the various flavonol gentiobiosides remains to be shown.
